Pyridoxine 5'-phosphate biosynthesis in Heterorhabditis bacteriophora

Class: Cofactor biosynthesis. Proteins placed by automatic annotation (unreviewed entries).

Sub-pathway: pyridoxine 5'-phosphate from D-erythrose 4-phosphate
Step 3 of 5: phosphoserine transaminase (EC 2.6.1.52). Genes: A0A1I7X3R3
  O-phospho-L-serine + 2-oxoglutarate = 3-phosphooxypyruvate + L-glutamate [RHEA:14329]
  4-(phosphooxy)-L-threonine + 2-oxoglutarate = (R)-3-hydroxy-2-oxo-4-phosphooxybutanoate + L-glutamate [RHEA:16573]
